Nitrate reduction (assimilation) in Methylophaga thiooxydans DMS010

Class: Nitrogen metabolism. Proteins placed by automatic annotation (unreviewed entries).

Other members. Genes: MDMS009_1079 (C0N4M3)
